Organism: Mycobacterium parascrofulaceum ATCC BAA-614. Proteins placed by automatic annotation (unreviewed entries).

Member: 3-carboxyethylcatechol 2,3-dioxygenase (EC 1.13.11.16). Genes: mhpB (HMPREF0591_4553, D5PER6)
  (2E)-3-(2,3-dihydroxyphenyl)prop-2-enoate + O2 = (2Z,4E,7E)-2-hydroxy-6-oxonona-2,4,7-trienedioate + H(+) [RHEA:25054]
  3-(2,3-dihydroxyphenyl)propanoate + O2 = (2Z,4E)-2-hydroxy-6-oxonona-2,4-dienedioate + H(+) [RHEA:23840]
Member: 3-(3-hydroxy-phenyl)propanoic acid hydroxylase (EC 1.14.13.127). Genes: mhpA (HMPREF0591_4552, D5PER5)
  (2E)-3-(3-hydroxyphenyl)prop-2-enoate + NADH + O2 + H(+) = (2E)-3-(2,3-dihydroxyphenyl)prop-2-enoate + NAD(+) + H2O [RHEA:27846]
  3-(3-hydroxyphenyl)propanoate + NADH + O2 + H(+) = 3-(2,3-dihydroxyphenyl)propanoate + NAD(+) + H2O [RHEA:24785]

Pathway: 3-phenylpropanoate degradation (aromatic compound metabolism) in Mycobacterium parascrofulaceum ATCC BAA-614.
